Protein translocation > nucleus > nucleocytoplasmic transport > nuclear pore complex (NPC) > central subcomplex > nucleoporin (NUP62)
Cucumis sativus L., MapMan bin assignment (PLAZA 5.0)

Identifier: 23.5.1.1.6.2
Parent bin: Protein translocation > nucleus > nucleocytoplasmic transport > nuclear pore complex (NPC) > central subcomplex

Genes assigned to this bin (1):
- CsaV3_6G009050
